Organism: Homo sapiens
Evidence: text mining, prediction, high-throughput screens or automatic expansion of pathway diagrams; not curated as such by hand

Text-mined or predicted regulation:
1. E2F4 (Transcription factor E2F4) regulates transcription of [this gene product] [HTRIdb, PAZAR, DoRothEA confidence D; PMID 17531812]
2. Transcription factors without a cited paper, each regulates transcription of [this gene product]: AR, GABPA, GRHL2, HOXB7, PDX1, SIX2, TERF1, XBP1 [ReMap, DoRothEA confidence D]; CEBPA, CTCF, E2F1, FOS, GATA2, GATA3, PRDM14, SOX2, TAL1, TP53 [PAZAR, DoRothEA confidence D]; ETS1 [ARACNe-GTEx, PAZAR, DoRothEA confidence D]; FOXA1 [HOCOMOCO, JASPAR, PAZAR, ReMap, DoRothEA confidence B]; SRF, STAT3, TFAP2A [ENCODE-proximal]; STAT1 [JASPAR, PAZAR, DoRothEA confidence C]; TFAP2C [ENCODE-proximal, PAZAR, DoRothEA confidence D]

Target: TPK1
Identifier: Q9H3S4
Protein name: Thiamine pyrophosphokinase 1